Phvul.002G123700 targets
Phaseolus vulgaris, PlantRegMap

Method: promoter motif matches that lie in conserved elements or pass the FunTFBS conservation filter

Targets with a functional binding site (FunTFBS) (263):
Phvul.001G005400, Phvul.001G027300, Phvul.001G031900, Phvul.001G055900, Phvul.001G063400, Phvul.001G073200, Phvul.001G076800, Phvul.001G080300, Phvul.001G100200, Phvul.001G101100, Phvul.001G105500, Phvul.001G107500, Phvul.001G119800, Phvul.001G129300, Phvul.001G131000, Phvul.001G140200, Phvul.001G140700, Phvul.001G142000, Phvul.001G143100, Phvul.001G147700, Phvul.001G148400, Phvul.001G157100, Phvul.001G163000, Phvul.001G163900, Phvul.001G165300,
Phvul.001G177400, Phvul.001G181100, Phvul.001G184600, Phvul.001G190800, Phvul.001G207100, Phvul.001G215300, Phvul.001G216800, Phvul.001G229900, Phvul.001G261600, Phvul.002G001200, Phvul.002G007500, Phvul.002G008700, Phvul.002G021800, Phvul.002G023600, Phvul.002G023700, Phvul.002G029800, Phvul.002G029900, Phvul.002G031100, Phvul.002G041700, Phvul.002G042200, Phvul.002G057800, Phvul.002G059800, Phvul.002G072000, Phvul.002G083800, Phvul.002G094100,
Phvul.002G099600, Phvul.002G105700, Phvul.002G122700, Phvul.002G123100, Phvul.002G142000, Phvul.002G146900, Phvul.002G158200, Phvul.002G166700, Phvul.002G168500, Phvul.002G170500, Phvul.002G210200, Phvul.002G220600, Phvul.002G247000, Phvul.002G256900, Phvul.002G276900, Phvul.002G283800, Phvul.002G307400, Phvul.002G313800, Phvul.002G316300, Phvul.002G332200, Phvul.002G332300, Phvul.003G006600, Phvul.003G016700, Phvul.003G019700, Phvul.003G020800,
Phvul.003G027500, Phvul.003G037500, Phvul.003G041100, Phvul.003G048200, Phvul.003G064900, Phvul.003G118400, Phvul.003G142400, Phvul.003G151500, Phvul.003G175500, Phvul.003G176400, Phvul.003G188800, Phvul.003G199200, Phvul.003G209600, Phvul.003G231700, Phvul.003G233300, Phvul.003G238600, Phvul.003G246400, Phvul.003G247900, Phvul.003G258100, Phvul.003G264500, Phvul.003G265700, Phvul.003G273400, Phvul.003G279500, Phvul.003G283400, Phvul.004G012300,
Phvul.004G014700, Phvul.004G022100, Phvul.004G064900, Phvul.004G069600, Phvul.004G117100, Phvul.004G136000, Phvul.004G143600, Phvul.004G158800, Phvul.004G160300, Phvul.004G173100, Phvul.004G173600, Phvul.005G033200, Phvul.005G040000, Phvul.005G044200, Phvul.005G050000, Phvul.005G057600, Phvul.005G080600, Phvul.005G082300, Phvul.005G085500, Phvul.005G091400, Phvul.005G095500, Phvul.005G125200, Phvul.005G127500, Phvul.005G147500, Phvul.005G167900,
Phvul.005G172300, Phvul.005G174800, Phvul.006G001900, Phvul.006G031700, Phvul.006G047400, Phvul.006G062200, Phvul.006G064900, Phvul.006G073600, Phvul.006G100300, Phvul.006G102100, Phvul.006G102900, Phvul.006G105800, Phvul.006G106100, Phvul.006G114600, Phvul.006G130800, Phvul.006G140800, Phvul.006G206900, Phvul.007G025300, Phvul.007G035000, Phvul.007G057500, Phvul.007G063500, Phvul.007G069800, Phvul.007G099600, Phvul.007G100500, Phvul.007G100700,
Phvul.007G100900, Phvul.007G103200, Phvul.007G140500, Phvul.007G151100, Phvul.007G162500, Phvul.007G162800, Phvul.007G166300, Phvul.007G169300, Phvul.007G172300, Phvul.007G176100, Phvul.007G197400, Phvul.007G197500, Phvul.007G199700, Phvul.007G201800, Phvul.007G208800, Phvul.007G211300, Phvul.007G216000, Phvul.007G224500, Phvul.007G225200, Phvul.007G227300, Phvul.007G236800, Phvul.007G246900, Phvul.007G257800, Phvul.008G014500, Phvul.008G015500,
Phvul.008G015900, Phvul.008G021500, Phvul.008G022800, Phvul.008G027900, Phvul.008G028900, Phvul.008G032900, Phvul.008G061600, Phvul.008G061900, Phvul.008G092800, Phvul.008G119300, Phvul.008G123700, Phvul.008G147400, Phvul.008G166000, Phvul.008G170800, Phvul.008G172200, Phvul.008G181900, Phvul.008G189100, Phvul.008G189400, Phvul.008G230200, Phvul.008G235400, Phvul.008G236500, Phvul.008G253300, Phvul.009G007100, Phvul.009G010500, Phvul.009G011400,
Phvul.009G016900, Phvul.009G017200, Phvul.009G020200, Phvul.009G061200, Phvul.009G081100, Phvul.009G083500, Phvul.009G085300, Phvul.009G094200, Phvul.009G098700, Phvul.009G102200, Phvul.009G106100, Phvul.009G113400, Phvul.009G115100, Phvul.009G126800, Phvul.009G140600, Phvul.009G152800, Phvul.009G152900, Phvul.009G155200, Phvul.009G171400, Phvul.009G172600, Phvul.009G173600, Phvul.009G203300, Phvul.009G234300, Phvul.009G246000, Phvul.009G255100,
Phvul.010G009500, Phvul.010G040400, Phvul.010G041800, Phvul.010G046500, Phvul.010G050500, Phvul.010G050700, Phvul.010G060000, Phvul.010G075000, Phvul.010G092100, Phvul.010G101500, Phvul.010G103900, Phvul.010G104800, Phvul.010G108800, Phvul.010G119300, Phvul.010G119700, Phvul.010G124700, Phvul.010G125300, Phvul.010G137500, Phvul.010G151400, Phvul.010G153100, Phvul.010G156100, Phvul.010G158200, Phvul.011G043900, Phvul.011G049900, Phvul.011G054200,
Phvul.011G056800, Phvul.011G059800, Phvul.011G064200, Phvul.011G065500, Phvul.011G071200, Phvul.011G071300, Phvul.011G092100, Phvul.011G096000, Phvul.011G109600, Phvul.011G114500, Phvul.011G127300, Phvul.011G134500, Phvul.011G138900

Targets with a motif in a conserved element (277):
Phvul.001G258300, Phvul.009G201500, Phvul.002G128900, Phvul.008G025300, Phvul.011G209500, Phvul.007G066500, Phvul.008G223100, Phvul.001G110300, Phvul.002G071000, Phvul.009G252500, Phvul.001G022200, Phvul.007G020400, Phvul.001G094900, Phvul.002G141900, Phvul.001G121900, Phvul.002G151300, Phvul.003G148100, Phvul.008G248800, Phvul.007G030400, Phvul.010G105800, Phvul.010G108400, Phvul.007G027500, Phvul.003G053700, Phvul.003G206300, Phvul.001G113200,
Phvul.002G188800, Phvul.009G086900, Phvul.003G215500, Phvul.009G150600, Phvul.001G228000, Phvul.001G151400, Phvul.001G141400, Phvul.007G012000, Phvul.001G058000, Phvul.003G192400, Phvul.003G078500, Phvul.003G229000, Phvul.001G114100, Phvul.005G029800, Phvul.008G033500, Phvul.009G260200, Phvul.003G104100, Phvul.009G100200, Phvul.001G112200, Phvul.009G029600, Phvul.007G197700, Phvul.007G198300, Phvul.003G262100, Phvul.008G231200, Phvul.003G253900,
Phvul.002G226100, Phvul.003G042000, Phvul.003G114100, Phvul.003G297100, Phvul.001G234300, Phvul.007G079500, Phvul.007G026700, Phvul.008G155300, Phvul.002G085500, Phvul.003G132800, Phvul.010G058700, Phvul.006G187200, Phvul.002G316900, Phvul.011G188600, Phvul.009G094000, Phvul.004G037700, Phvul.003G094700, Phvul.003G185600, Phvul.002G189400, Phvul.007G178200, Phvul.008G018200, Phvul.011G121000, Phvul.004G046600, Phvul.011G135800, Phvul.008G180000,
Phvul.004G033800, Phvul.011G140800, Phvul.004G106000, Phvul.011G127500, Phvul.007G008200, Phvul.008G086400, Phvul.009G055300, Phvul.009G174200, Phvul.001G192900, Phvul.006G191900, Phvul.003G200000, Phvul.006G136000, Phvul.008G214600, Phvul.008G259700, Phvul.007G096300, Phvul.011G024900, Phvul.010G030100, Phvul.001G101900, Phvul.009G181100, Phvul.009G012900, Phvul.009G085100, Phvul.002G019100, Phvul.001G009900, Phvul.009G147700, Phvul.003G116300,
Phvul.003G213900, Phvul.008G196800, Phvul.003G283600, Phvul.011G006000, Phvul.007G159500, Phvul.008G220400, Phvul.001G240200, Phvul.002G138100, Phvul.006G087500, Phvul.009G025000, Phvul.007G106200, Phvul.002G139000, Phvul.005G061400, Phvul.010G149700, Phvul.010G105900, Phvul.006G038600, Phvul.010G032900, Phvul.009G122200, Phvul.009G153300, Phvul.006G163000, Phvul.007G172700, Phvul.002G092400, Phvul.005G134100, Phvul.010G128300, Phvul.002G306600,
Phvul.003G254700, Phvul.007G032700, Phvul.002G136600, Phvul.003G212900, Phvul.005G127800, Phvul.003G252000, Phvul.011G176800, Phvul.002G203800, Phvul.002G285600, Phvul.007G099200, Phvul.011G209100, Phvul.002G015600, Phvul.005G055200, Phvul.003G207600, Phvul.001G227500, Phvul.004G106300, Phvul.006G109700, Phvul.011G064500, Phvul.002G173100, Phvul.002G119200, Phvul.011G005000, Phvul.008G041200, Phvul.009G213700, Phvul.001G172100, Phvul.001G156600,
Phvul.009G097600, Phvul.008G181800, Phvul.009G136400, Phvul.003G280900, Phvul.005G025500, Phvul.008G129000, Phvul.008G230600, Phvul.003G068900, Phvul.009G060200, Phvul.006G188300, Phvul.009G039000, Phvul.008G165800, Phvul.011G042800, Phvul.005G159000, Phvul.007G038900, Phvul.008G168100, Phvul.006G198800, Phvul.004G132600, Phvul.003G030900, Phvul.008G210800, Phvul.007G193400, Phvul.003G117600, Phvul.001G119900, Phvul.009G225500, Phvul.002G023000,
Phvul.002G089100, Phvul.002G290900, Phvul.006G141000, Phvul.003G209000, Phvul.007G014300, Phvul.007G095000, Phvul.006G200400, Phvul.011G127700, Phvul.001G221100, Phvul.011G100300, Phvul.003G240900, Phvul.002G231000, Phvul.006G188900, Phvul.009G130100, Phvul.004G121400, Phvul.006G103000, Phvul.008G093500, Phvul.002G293400, Phvul.004G143400, Phvul.002G287000, Phvul.004G056400, Phvul.006G192900, Phvul.003G290900, Phvul.002G134200, Phvul.008G223700,
Phvul.009G011000, Phvul.009G050400, Phvul.008G166500, Phvul.005G111300, Phvul.003G078800, Phvul.010G133600, Phvul.007G067500, Phvul.006G034400, Phvul.002G209600, Phvul.009G033800, Phvul.001G108700, Phvul.007G195100, Phvul.001G196100, Phvul.003G028500, Phvul.007G210600, Phvul.008G191500, Phvul.001G142900, Phvul.007G224200, Phvul.007G157900, Phvul.007G148800, Phvul.008G225600, Phvul.001G264400, Phvul.004G064800, Phvul.007G280900, Phvul.003G216100,
Phvul.005G157600, Phvul.007G041300, Phvul.002G222100, Phvul.003G214800, Phvul.011G167700, Phvul.006G185600, Phvul.001G075000, Phvul.001G229700, Phvul.007G036800, Phvul.007G185000, Phvul.009G044700, Phvul.004G138800, Phvul.006G170800, Phvul.004G022300, Phvul.007G082900, Phvul.002G260100, Phvul.007G005200, Phvul.006G161200, Phvul.006G152900, Phvul.009G128200, Phvul.006G065900, Phvul.003G121900, Phvul.002G149200, Phvul.011G059900, Phvul.008G056500,
Phvul.010G157200, Phvul.002G133200, Phvul.009G140100, Phvul.002G146000, Phvul.011G129700, Phvul.003G231000, Phvul.006G118100, Phvul.011G041100, Phvul.008G249100, Phvul.009G200900, Phvul.007G158700, Phvul.009G123000, Phvul.004G098700, Phvul.009G178100, Phvul.009G173300, Phvul.002G030200, Phvul.001G026600, Phvul.009G071500, Phvul.008G240700, Phvul.008G007600, Phvul.005G129700, Phvul.007G065100, Phvul.009G010200, Phvul.005G117600, Phvul.006G121300,
Phvul.002G264200, Phvul.002G125100
